TCR signaling

Organism: Bos taurus
Source: Reactome R-BTA-202403; GO: T cell receptor signaling pathway (GO:0050852)

Inferred computationally, by protein orthology, from the curated human pathway; names of forms and residue numbers follow that pathway's proteins.

PMID: 9989491, 12876557, 10375551

Parent pathway: Adaptive Immune System
Contains the pathways:
- Downstream TCR signaling
- Generation of second messenger molecules
- Phosphorylation of CD3 and TCR zeta chains
- Translocation of ZAP-70 to Immunological synapse

Members (sub-pathways included) (97): A0A3Q1LJT8, A0A3Q1LZ56, A0A3Q1M3D2, A0A3Q1MI49, A0A3Q1MT21, A0A3Q1MUX0, A0A3Q1MYX4, A0A3S5ZPB2, ADRM1, BCL10, BOLA-DQA1, BOLA-DQA2, BOLA-DQB1, BOLA-DRA, BOLA-DRB2, BOLA-DRB3, BOLA-DYA, BOLA-DYB, CD101, CD247, CD3D, CD3E, CD3G, CD4, CHUK, CSK, E1BLJ5, F1MBP3, F1MC47, F1MYF9, F1N610, FYB1, GRAP2, IKBKB, IKBKG, ITK, LAT, LCK, LCP2, MALT1, MAP3K7, NCK1, NFKB1, NFKBIA, PAG1, PAK1, PAK2, PAK3, PDPK1, PIK3CA, PIK3CB, PIK3R1, PIK3R2, PLCG2, PRKCQ, PSMA1, PSMA2, PSMA3, PSMA4, PSMA5, PSMA6, PSMA7, PSMB1, PSMB2, PSMB3, PSMB4, PSMB5, PSMB6, PSMB7, PSMC1, PSMC2, PSMC3, PSMC4, PSMC5, PSMC6, PSMD1, PSMD11, PSMD12, PSMD13, PSMD14, PSMD2, PSMD3, PSMD6, PSMD7, PSMD8, PTEN, PTPN22, PTPRC, PTPRJ, RELA, RIPK2, TAB2, TRAF6, TRAT1, UBE2N, UBE2V1, ZAP70